Pyrimidine metabolism - Brucella microti
KEGG pathway bmr00240
Organism: Brucella microti (Prokaryotes > Bacteria > Alphaproteobacteria > Brucella)
Genes are placed on KEGG's reference pathway by orthology. The organism may not use every step.
Class: Metabolism > Nucleotide metabolism

[Pyrimidine degradation, uracil => beta-alanine, thymine => 3-aminoisobutanoate (module M00046, complete in this genome)]
(1) Uracil <=> 5,6-Dihydrouracil. 5,6-Dihydrouracil + NAD+ <=> Uracil + NADH + H+ (R00977, EC 1.3.1.1). Catalysed by dihydropyrimidine dehydrogenase (NAD+) subunit PreT: BMI_I289; dihydropyrimidine dehydrogenase (NAD+) subunit PreA: BMI_I288.
(2) 5,6-Dihydrouracil <=> 3-Ureidopropionate. 5,6-Dihydrouracil + H2O <=> 3-Ureidopropionate (R02269, EC 3.5.2.2). Catalysed by dihydropyrimidinase: dhT (BMI_I284).
(3) 3-Ureidopropionate => beta-Alanine. 3-Ureidopropionate + H2O <=> beta-Alanine + CO2 + Ammonia (R00905, EC 3.5.1.6). Catalysed by beta-ureidopropionase / N-carbamoyl-L-amino-acid hydrolase: BMI_I285.
(4) New starting compound: Thymine <=> (R)-5,6-Dihydrothymine. (R)-5,6-Dihydrothymine + NAD+ <=> Thymine + NADH + H+ (R11026, EC 1.3.1.1). Catalysed by dihydropyrimidine dehydrogenase (NAD+) subunit PreT: BMI_I289; dihydropyrimidine dehydrogenase (NAD+) subunit PreA: BMI_I288.
(5) (R)-5,6-Dihydrothymine <=> (R)-3-Ureidoisobutyrate. (R)-5,6-Dihydrothymine + H2O <=> (R)-3-Ureidoisobutyrate (R03055, EC 3.5.2.2). Catalysed by dihydropyrimidinase: dhT.
(6) (R)-3-Ureidoisobutyrate => (R)-3-Amino-2-methylpropanoate. (R)-3-Ureidoisobutyrate + H2O <=> (R)-3-Amino-2-methylpropanoate + CO2 + Ammonia (R04666, EC 3.5.1.6). Catalysed by beta-ureidopropionase / N-carbamoyl-L-amino-acid hydrolase: BMI_I285.

[Pyrimidine deoxyribonucleotide biosynthesis, UDP => dTTP (module M00938, complete in this genome)]
(1) UDP => dUDP. dUDP + Thioredoxin disulfide + H2O <=> Thioredoxin + UDP (R02018, EC 1.17.4.1). Catalysed by ribonucleoside-diphosphate reductase alpha chain: BMI_I1046, nrdE (BMI_II310); ribonucleoside-diphosphate reductase beta chain: nrdF (BMI_II311).
(2) dUDP <=> dUTP. ATP + dUDP <=> ADP + dUTP (R02331, EC 2.7.4.6). Catalysed by nucleoside-diphosphate kinase: ndk (BMI_I689).
(3) dUTP => dUMP. dUTP + H2O <=> dUMP + Diphosphate (R02100, EC 3.6.1.23). Catalysed by dUTP diphosphatase: dut (BMI_I1696).
(4) dUMP => dTMP. dUMP + 5,10-Methylenetetrahydrofolate <=> Dihydrofolate + dTMP (R02101, EC 2.1.1.45). Catalysed by thymidylate synthase: thyA (BMI_I1410).
(5) dTMP => dTDP. ATP + dTMP <=> ADP + dTDP (R02094, EC 2.7.4.9). Catalysed by dTMP kinase: tmk (BMI_I993).
(6) dTDP <=> dTTP. ATP + dTDP <=> ADP + dTTP (R02093, EC 2.7.4.6). Catalysed by nucleoside-diphosphate kinase: ndk.

[Pyrimidine ribonucleotide biosynthesis, UMP => UDP/UTP,CDP/CTP (module M00052, complete in this genome)]
(1) UMP <=> UDP. ATP + UMP <=> ADP + UDP (R00158, EC 2.7.4.22). Catalysed by uridylate kinase: pyrH (BMI_I1171).
(2) UDP <=> UTP. ATP + UDP <=> ADP + UTP (R00156, EC 2.7.4.6). Catalysed by nucleoside-diphosphate kinase: ndk.
(3) UTP => CTP. ATP + UTP + Ammonia <=> ADP + Orthophosphate + CTP (R00571, EC 6.3.4.2). Catalysed by CTP synthase: pyrG (BMI_I1146). Alternatively: ATP + UTP + L-Glutamine + H2O <=> ADP + Orthophosphate + CTP + L-Glutamate (R00573, EC 6.3.4.2). Catalysed by CTP synthase: pyrG.
(4) CTP <=> CDP. ATP + CDP <=> ADP + CTP (R00570, EC 2.7.4.6). Catalysed by nucleoside-diphosphate kinase: ndk.

[Deoxyribonucleotide biosynthesis, ADP/GDP/CDP/UDP => dATP/dGTP/dCTP/dUTP (module M00053, complete in this genome)]
(1) ADP => dADP. dADP + Thioredoxin disulfide + H2O <=> Thioredoxin + ADP (R02017, EC 1.17.4.1). Catalysed by ribonucleoside-diphosphate reductase alpha chain: BMI_I1046, nrdE; ribonucleoside-diphosphate reductase beta chain: nrdF.
(2) dADP => dATP. ATP + dADP <=> ADP + dATP (R01137, EC 2.7.4.6). Catalysed by nucleoside-diphosphate kinase: ndk.
(3) New starting compound: GDP => dGDP. dGDP + Thioredoxin disulfide + H2O <=> GDP + Thioredoxin (R02019, EC 1.17.4.1). Catalysed by ribonucleoside-diphosphate reductase alpha chain: BMI_I1046, nrdE; ribonucleoside-diphosphate reductase beta chain: nrdF.
(4) dGDP => dGTP. ATP + dGDP <=> ADP + dGTP (R01857, EC 2.7.4.6). Catalysed by nucleoside-diphosphate kinase: ndk.
(5) New starting compound: CDP => dCDP. dCDP + Thioredoxin disulfide + H2O <=> Thioredoxin + CDP (R02024, EC 1.17.4.1). Catalysed by ribonucleoside-diphosphate reductase alpha chain: BMI_I1046, nrdE; ribonucleoside-diphosphate reductase beta chain: nrdF.
(6) dCDP <=> dCTP. ATP + dCDP <=> ADP + dCTP (R02326, EC 2.7.4.6). Catalysed by nucleoside-diphosphate kinase: ndk.
(7) New starting compound: UDP => dUDP. Reaction R02018 (BMI_I1046, nrdE, nrdF), as in step 1 of module M00938.
(8) dUDP <=> dUTP. Reaction R02331 (ndk), as in step 2 of module M00938.

[De novo pyrimidine biosynthesis, glutamine (+ PRPP) => UMP (module M00051, partly present)]
(1) L-Glutamine => Carbamoyl phosphate. 2 ATP + L-Glutamine + HCO3- + H2O <=> 2 ADP + Orthophosphate + L-Glutamate + Carbamoyl phosphate (R00575, EC 6.3.5.5). Catalysed by carbamoyl-phosphate synthase large subunit: carB (BMI_I1503); carbamoyl-phosphate synthase small subunit: carA (BMI_I1498).
(2) Carbamoyl phosphate => N-Carbamoyl-L-aspartate. Carbamoyl phosphate + L-Aspartate <=> Orthophosphate + N-Carbamoyl-L-aspartate (R01397, EC 2.1.3.2). Catalysed by aspartate carbamoyltransferase catalytic subunit: pyrB (BMI_II595).
(3) N-Carbamoyl-L-aspartate <=> (S)-Dihydroorotate. (S)-Dihydroorotate + H2O <=> N-Carbamoyl-L-aspartate (R01993, EC 3.5.2.3). Catalysed by dihydroorotase: pyrC (BMI_I666), pyrC-2 (BMI_II596).
(4) (S)-Dihydroorotate <=> Orotate. (S)-Dihydroorotate + Quinone <=> Orotate + Hydroquinone (R01868, EC 1.3.5.2). Catalysed by dihydroorotate dehydrogenase: pyrD (BMI_I317).
(5) Orotate + 5-Phospho-alpha-D-ribose 1-diphosphate <=> Orotidine 5'-phosphate. Orotidine 5'-phosphate + Diphosphate <=> Orotate + 5-Phospho-alpha-D-ribose 1-diphosphate (R01870, EC 2.4.2.10). Catalysed by orotate phosphoribosyltransferase: pyrE (BMI_I652).
(6) Orotidine 5'-phosphate => UMP. Orotidine 5'-phosphate <=> UMP + CO2 (R00965, EC 4.1.1.23). Catalysed by orotidine-5'-phosphate decarboxylase: pyrF (BMI_I2150).

[Further reactions]
* Uracil => UMP. UMP + Diphosphate <=> Uracil + 5-Phospho-alpha-D-ribose 1-diphosphate (R00966, EC 2.4.2.9). Catalysed by uracil phosphoribosyltransferase: upp (BMI_II1067).
* UMP => Uridine. UMP + H2O <=> Uridine + Orthophosphate (R00963, EC 3.1.3.5). Catalysed by 5'/3'-nucleotidase: surE (BMI_I883).
* dUMP => dUDP. ATP + dUMP <=> ADP + dUDP (R02098, EC 2.7.4.9). Catalysed by dTMP kinase: tmk.
* dUMP => Deoxyuridine. dUMP + H2O <=> Deoxyuridine + Orthophosphate (R02102, EC 3.1.3.5, 3.1.3.89). Catalysed by 5'/3'-nucleotidase: surE; 5'-nucleotidase: BMI_I664.
* dTMP => Thymidine. dTMP + H2O <=> Thymidine + Orthophosphate (R01569, EC 3.1.3.5, 3.1.3.89). Catalysed by 5'/3'-nucleotidase: surE; 5'-nucleotidase: BMI_I664.
* dTTP => dTMP. dTTP + H2O <=> dTMP + Diphosphate (R11323, EC 3.6.1.9, 3.6.1.-). Catalysed by nucleoside triphosphate diphosphatase: BMI_I1072; nucleoside triphosphate pyrophosphatase: maf-2 (BMI_I2090), maf-1 (BMI_I252).
* UTP => UMP. UTP + H2O <=> UMP + Diphosphate (R00662, EC 3.6.1.9, 3.6.1.-). Catalysed by nucleoside triphosphate diphosphatase: BMI_I1072; nucleoside triphosphate pyrophosphatase: maf-2, maf-1.
* CTP => CMP. CTP + H2O <=> CMP + Diphosphate (R00515, EC 3.6.1.9, 3.6.1.-). Catalysed by nucleoside triphosphate diphosphatase: BMI_I1072; nucleoside triphosphate pyrophosphatase: maf-2, maf-1.
* CMP => Cytidine. CMP + H2O <=> Cytidine + Orthophosphate (R00511, EC 3.1.3.5). Catalysed by 5'/3'-nucleotidase: surE.
* CMP <=> CDP. ATP + CMP <=> ADP + CDP (R00512, EC 2.7.4.25). Catalysed by CMP/dCMP kinase: cmk (BMI_I27).
* dCMP => Deoxycytidine. dCMP + H2O <=> Deoxycytidine + Orthophosphate (R01664, EC 3.1.3.5, 3.1.3.89). Catalysed by 5'/3'-nucleotidase: surE; 5'-nucleotidase: BMI_I664.
* dCMP <=> dCDP. ATP + dCMP <=> ADP + dCDP (R01665, EC 2.7.4.25). Catalysed by CMP/dCMP kinase: cmk.
* 2'-Deoxy-5-hydroxymethylcytidine-5'-diphosphate => 2'-Deoxy-5-hydroxymethylcytidine-5'-triphosphate. 2'-Deoxy-5-hydroxymethylcytidine-5'-diphosphate + ATP <=> 2'-Deoxy-5-hydroxymethylcytidine-5'-triphosphate + ADP (R00139, EC 2.7.4.6). Catalysed by nucleoside-diphosphate kinase: ndk.
* dCTP => dUTP. dCTP + H2O <=> dUTP + Ammonia (R02325, EC 3.5.4.13). Catalysed by dCTP deaminase: BMI_I312.
* 2',3'-Cyclic UMP => 3'-UMP. 2',3'-Cyclic UMP + H2O <=> 3'-UMP (R03538, EC 3.1.4.16). Catalysed by 2',3'-cyclic-nucleotide 2'-phosphodiesterase: BMI_I1741.
* 3'-UMP => Uridine. 3'-UMP + H2O <=> Uridine + Orthophosphate (R01877, EC 3.1.3.6). Catalysed by 5'/3'-nucleotidase: surE.
* 2',3'-Cyclic CMP => 3'-CMP. 2',3'-Cyclic CMP + H2O <=> 3'-CMP (R03929, EC 3.1.4.16). Catalysed by 2',3'-cyclic-nucleotide 2'-phosphodiesterase: BMI_I1741.
* 3'-CMP => Cytidine. 3'-CMP + H2O <=> Cytidine + Orthophosphate (R02370, EC 3.1.3.6). Catalysed by 5'/3'-nucleotidase: surE.

[Modules complete in this genome]
* Pyrimidine degradation, uracil => beta-alanine, thymine => 3-aminoisobutanoate (M00046)
* Pyrimidine ribonucleotide biosynthesis, UMP => UDP/UTP,CDP/CTP (M00052)
* Deoxyribonucleotide biosynthesis, ADP/GDP/CDP/UDP => dATP/dGTP/dCTP/dUTP (M00053)
* Pyrimidine deoxyribonucleotide biosynthesis, UDP => dTTP (M00938)
